Organism: Thamnophis sirtalis. Proteins placed by automatic annotation (unreviewed entries).

Sub-pathway: glutathione from L-cysteine and L-glutamate
Step 1 of 2: glutamate--cysteine ligase (EC 6.3.2.2). Genes: GCLC (A0A6I9YNF2)
  L-cysteine + L-glutamate + ATP = gamma-L-glutamyl-L-cysteine + ADP + phosphate + H(+) [RHEA:13285]
Step 2 of 2: glutathione synthase (EC 6.3.2.3). Genes: GSS (A0A6I9YVZ8)
  gamma-L-glutamyl-L-cysteine + glycine + ATP = glutathione + ADP + phosphate + H(+) [RHEA:13557]
  gamma-L-glutamyl-(2S)-2-aminobutanoate + glycine + ATP = ophthalmate + ADP + phosphate + H(+) [RHEA:72075]

Not placed at a step:
Other members. Genes: GCLM (A0A6I9YXD9)

Pathway: glutathione biosynthesis (sulfur metabolism) in Thamnophis sirtalis.
